Clusters of the STRING functional association network
Organism: Neptuniibacter caesariensis

Diguanylate cyclase activity, and Type IV pili methyl-accepting chemotaxis transducer N-term: EAR60342.1 (PAS:GGDEF domain protein); EAR61908.1 (Hypothetical protein); EAR61998.1 (COG2199 FOG: GGDEF domain); EAR62503.1 (Hypothetical protein); EAR62977.1 (Sensory box/GGDEF family protein); EAR59775.1 (GGDEF family protein); EAR60123.1 (GGDEF protein); EAR61284.1 (GGDEF family protein); EAR60191.1 (COG2199 FOG: GGDEF domain); EAR59745.1 (Putative diguanylate phosphodiesterase (EAL domain)); EAR59746.1 (COG2199 FOG: GGDEF domain)
Type IV pili methyl-accepting chemotaxis transducer N-term, and Diguanylate cyclase activity: EAR60342.1 (PAS:GGDEF domain protein); EAR62503.1 (Hypothetical protein); EAR62977.1 (Sensory box/GGDEF family protein); EAR60123.1 (GGDEF protein); EAR59745.1 (Putative diguanylate phosphodiesterase (EAL domain)); EAR59746.1 (COG2199 FOG: GGDEF domain)
Nucleoside monophosphate phosphorylation, and Calcium: EAR60393.1 (COG0563 Adenylate kinase and related kinases); EAR61190.1 (COG0194 Guanylate kinase); EAR62262.1 (Hypothetical protein); apaH (Bis(5'-nucleosyl)-tetraphosphatase); EAR60098.1 (Hypothetical protein)
Diguanylate cyclase activity: EAR61908.1 (Hypothetical protein); EAR61998.1 (COG2199 FOG: GGDEF domain); EAR59775.1 (GGDEF family protein); EAR61284.1 (GGDEF family protein); EAR60191.1 (COG2199 FOG: GGDEF domain)
Mixed, incl. DNA-binding transcription activator activity, and cyclic-di-GMP binding: EAR60020.1 (COG1639 Predicted signal transduction protein); EAR60996.1 (COG0642 Signal transduction histidine kinase); EAR60998.1 (COG3437 Response regulator containing a CheY-like receiver domain and ); EAR60999.1 (COG3437 Response regulator containing a CheY-like receiver domain and ); EAR61002.1 (Response regulator); EAR61003.1 (Periplasmic binding protein-related protein); EAR61004.1 (PAS protein); EAR61005.1 (COG3437 Response regulator containing a CheY-like receiver domain and ); EAR61085.1 (COG1639 Predicted signal transduction protein); EAR59981.1 (Response regulator); EAR61871.1 (Response regulator); EAR62740.1 (COG0591 Na+/proline symporter); EAR62052.1 (COG1639 Predicted signal transduction protein); EAR61241.1 (Hypothetical protein); EAR62244.1 (Response regulator); EAR62245.1 (Response regulator)
Mixed, incl. Alkanesulfonate transport, and HD domain: EAR60996.1 (COG0642 Signal transduction histidine kinase); EAR60998.1 (COG3437 Response regulator containing a CheY-like receiver domain and ); EAR60999.1 (COG3437 Response regulator containing a CheY-like receiver domain and ); EAR61002.1 (Response regulator); EAR61003.1 (Periplasmic binding protein-related protein); EAR61004.1 (PAS protein); EAR61005.1 (COG3437 Response regulator containing a CheY-like receiver domain and )
cyclic-di-GMP binding, and DNA-binding transcription activator activity: EAR60020.1 (COG1639 Predicted signal transduction protein); EAR61085.1 (COG1639 Predicted signal transduction protein); EAR61871.1 (Response regulator); EAR62052.1 (COG1639 Predicted signal transduction protein); EAR61241.1 (Hypothetical protein); EAR62244.1 (Response regulator)
Bacterial regulatory protein, Fis family, and Peptidyl-histidine modification: EAR60027.1 (COG3852 Signal transduction histidine kinase, nitrogen specific); EAR60028.1 (COG2204 Response regulator containing CheY-like receiver, AAA-type ATP); EAR61060.1 (RNA polymerase sigma-54 factor); EAR61176.1 (C4-dicarboxylate transport transcriptional regulatory protein); EAR61177.1 (C4-dicarboxylate transport sensor protein, putative); EAR62001.1 (Repressor protein LuxO); EAR59898.1 (COG2204 Response regulator containing CheY-like receiver, AAA-type ATP); EAR59899.1 (C4-dicarboxylate transport sensor protein, putative); EAR61635.1 (Hypothetical protein); EAR61636.1 (C4-dicarboxylate transport transcriptional regulatory protein); EAR62355.1 (Helix-turn-helix, Fis-type protein); EAR60065.1 (COG2204 Response regulator containing CheY-like receiver, AAA-type ATP); EAR60066.1 (Two-component sensor); EAR60067.1 (Transcriptional regulator FleQ); EAR59866.1 (COG2204 Response regulator containing CheY-like receiver, AAA-type ATP)
Mixed, incl. Sigma-54 interaction domain, ATP-binding site 1, and Signal transduction histidine kinase, dimerisation/phosphoacceptor domain: EAR60027.1 (COG3852 Signal transduction histidine kinase, nitrogen specific); EAR60028.1 (COG2204 Response regulator containing CheY-like receiver, AAA-type ATP); EAR61060.1 (RNA polymerase sigma-54 factor); EAR60065.1 (COG2204 Response regulator containing CheY-like receiver, AAA-type ATP); EAR60066.1 (Two-component sensor); EAR60067.1 (Transcriptional regulator FleQ)
Bacterial regulatory protein, Fis family, and Peptidyl-histidine modification: EAR61176.1 (C4-dicarboxylate transport transcriptional regulatory protein); EAR61177.1 (C4-dicarboxylate transport sensor protein, putative); EAR59898.1 (COG2204 Response regulator containing CheY-like receiver, AAA-type ATP); EAR59899.1 (C4-dicarboxylate transport sensor protein, putative); EAR61635.1 (Hypothetical protein); EAR61636.1 (C4-dicarboxylate transport transcriptional regulatory protein)
Flagellar assembly, and Flagellar basal body-associated protein FliL: EAR61031.1 (Hypothetical protein); EAR61032.1 (Chemotaxis protein MotA); EAR61033.1 (OmpA/MotB); EAR61034.1 (Hypothetical protein); EAR61180.1 (Hypothetical protein); EAR62773.1 (Hypothetical protein); EAR63080.1 (Hypothetical protein); EAR63081.1 (COG2747 Negative regulator of flagellin synthesis (anti-sigma28 factor); EAR63082.1 (COG1261 Flagellar basal body P-ring biosynthesis protein); EAR63085.1 (Flagellar basal-body rod protein FlgB); EAR63086.1 (COG1558 Flagellar basal body rod protein); EAR63087.1 (Basal-body rod modification protein FlgD); EAR63088.1 (COG1749 Flagellar hook protein FlgE); EAR63089.1 (COG4787 Flagellar basal body rod protein); EAR63090.1 (COG4786 Flagellar basal body rod protein); EAR63091.1 (COG2063 Flagellar basal body L-ring protein); EAR63092.1 (COG1706 Flagellar basal-body P-ring protein); EAR63093.1 (Hypothetical FlgJ, Muramidase); EAR63094.1 (COG1256 Flagellar hook-associated protein); EAR63095.1 (Flagellin-like); EAR62002.1 (Transcriptional regulator); EAR61277.1 (COG1344 Flagellin and related hook-associated proteins); EAR60780.1 (Hypothetical protein); EAR60781.1 (Response regulator); EAR60551.1 (Hypothetical protein); EAR60552.1 (COG2257 Uncharacterized homolog of the cytoplasmic domain of flagellar); EAR60556.1 (Chemotaxis protein MotB); EAR60557.1 (COG1291 Flagellar motor component); fliA (Flagellar biosynthesis sigma factor FliA); EAR60563.1 (Flagellar synthesis regulator FleN); flhF (Flagellar biosynthetic protein FlhF, putative); flhA (Flagellar biosynthesis protein); flhB (Flagellar biosynthesis protein); fliR (Flagellar biosynthesis protein); fliQ (Flagellar biosynthetic protein FliQ); fliP (Flagellar biosynthetic protein FliP); EAR60570.1 (Flagellar biosynthesis protein, FliO); fliN (Surface presentation of antigens (SPOA) protein); EAR60572.1 (Flagellar motor switch protein); EAR60573.1 (Flagellar protein); EAR60574.1 (Flagellar hook-length control protein FliK); fliJ (Flagellar protein FliJ); fliI (Flagellum-specific ATP synthase); EAR60577.1 (COG1317 Flagellar biosynthesis/type III secretory pathway protein); EAR60578.1 (Flagellar motor protein); EAR60579.1 (Flagellar M-ring protein); fliE (COG1677 Flagellar hook-basal body protein); fliS (Hypothetical protein); EAR60082.1 (COG2604 Uncharacterized protein conserved in bacteria); EAR60083.1 (Flagellar hook-associated protein 2); EAR60084.1 (COG1334 Uncharacterized flagellar protein FlaG); EAR60085.1 (COG1344 Flagellin and related hook-associated proteins); EAR61388.1 (COG1360 Flagellar motor protein); EAR61389.1 (COG1291 Flagellar motor component)
Cilium: EAR61180.1 (Hypothetical protein); EAR63080.1 (Hypothetical protein); EAR63081.1 (COG2747 Negative regulator of flagellin synthesis (anti-sigma28 factor); EAR63082.1 (COG1261 Flagellar basal body P-ring biosynthesis protein); EAR63085.1 (Flagellar basal-body rod protein FlgB); EAR63086.1 (COG1558 Flagellar basal body rod protein); EAR63087.1 (Basal-body rod modification protein FlgD); EAR63088.1 (COG1749 Flagellar hook protein FlgE); EAR63089.1 (COG4787 Flagellar basal body rod protein); EAR63090.1 (COG4786 Flagellar basal body rod protein); EAR63091.1 (COG2063 Flagellar basal body L-ring protein); EAR63092.1 (COG1706 Flagellar basal-body P-ring protein); EAR63093.1 (Hypothetical FlgJ, Muramidase); EAR63094.1 (COG1256 Flagellar hook-associated protein); EAR63095.1 (Flagellin-like); EAR61277.1 (COG1344 Flagellin and related hook-associated proteins); EAR60551.1 (Hypothetical protein); EAR60552.1 (COG2257 Uncharacterized homolog of the cytoplasmic domain of flagellar); EAR60556.1 (Chemotaxis protein MotB); EAR60557.1 (COG1291 Flagellar motor component); fliA (Flagellar biosynthesis sigma factor FliA); EAR60563.1 (Flagellar synthesis regulator FleN); flhF (Flagellar biosynthetic protein FlhF, putative); flhA (Flagellar biosynthesis protein); flhB (Flagellar biosynthesis protein); fliR (Flagellar biosynthesis protein); fliQ (Flagellar biosynthetic protein FliQ); fliP (Flagellar biosynthetic protein FliP); EAR60570.1 (Flagellar biosynthesis protein, FliO); fliN (Surface presentation of antigens (SPOA) protein); EAR60572.1 (Flagellar motor switch protein); EAR60573.1 (Flagellar protein); EAR60574.1 (Flagellar hook-length control protein FliK); fliJ (Flagellar protein FliJ); fliI (Flagellum-specific ATP synthase); EAR60577.1 (COG1317 Flagellar biosynthesis/type III secretory pathway protein); EAR60578.1 (Flagellar motor protein); EAR60579.1 (Flagellar M-ring protein); fliE (COG1677 Flagellar hook-basal body protein); fliS (Hypothetical protein); EAR60082.1 (COG2604 Uncharacterized protein conserved in bacteria); EAR60083.1 (Flagellar hook-associated protein 2); EAR60084.1 (COG1334 Uncharacterized flagellar protein FlaG); EAR60085.1 (COG1344 Flagellin and related hook-associated proteins); EAR61388.1 (COG1360 Flagellar motor protein); EAR61389.1 (COG1291 Flagellar motor component)
Flagellar assembly: EAR61180.1 (Hypothetical protein); EAR63080.1 (Hypothetical protein); EAR63081.1 (COG2747 Negative regulator of flagellin synthesis (anti-sigma28 factor); EAR63082.1 (COG1261 Flagellar basal body P-ring biosynthesis protein); EAR63085.1 (Flagellar basal-body rod protein FlgB); EAR63086.1 (COG1558 Flagellar basal body rod protein); EAR63087.1 (Basal-body rod modification protein FlgD); EAR63088.1 (COG1749 Flagellar hook protein FlgE); EAR63089.1 (COG4787 Flagellar basal body rod protein); EAR63090.1 (COG4786 Flagellar basal body rod protein); EAR63091.1 (COG2063 Flagellar basal body L-ring protein); EAR63092.1 (COG1706 Flagellar basal-body P-ring protein); EAR63093.1 (Hypothetical FlgJ, Muramidase); EAR63094.1 (COG1256 Flagellar hook-associated protein); EAR63095.1 (Flagellin-like); EAR60556.1 (Chemotaxis protein MotB); EAR60557.1 (COG1291 Flagellar motor component); fliA (Flagellar biosynthesis sigma factor FliA); EAR60563.1 (Flagellar synthesis regulator FleN); flhF (Flagellar biosynthetic protein FlhF, putative); flhA (Flagellar biosynthesis protein); flhB (Flagellar biosynthesis protein); fliR (Flagellar biosynthesis protein); fliQ (Flagellar biosynthetic protein FliQ); fliP (Flagellar biosynthetic protein FliP); EAR60570.1 (Flagellar biosynthesis protein, FliO); fliN (Surface presentation of antigens (SPOA) protein); EAR60572.1 (Flagellar motor switch protein); EAR60573.1 (Flagellar protein); EAR60574.1 (Flagellar hook-length control protein FliK); fliJ (Flagellar protein FliJ); fliI (Flagellum-specific ATP synthase); EAR60577.1 (COG1317 Flagellar biosynthesis/type III secretory pathway protein); EAR60578.1 (Flagellar motor protein); EAR60579.1 (Flagellar M-ring protein); fliE (COG1677 Flagellar hook-basal body protein); fliS (Hypothetical protein); EAR60083.1 (Flagellar hook-associated protein 2); EAR60085.1 (COG1344 Flagellin and related hook-associated proteins); EAR61388.1 (COG1360 Flagellar motor protein); EAR61389.1 (COG1291 Flagellar motor component)
Cilium: EAR61180.1 (Hypothetical protein); EAR63080.1 (Hypothetical protein); EAR63081.1 (COG2747 Negative regulator of flagellin synthesis (anti-sigma28 factor); EAR63082.1 (COG1261 Flagellar basal body P-ring biosynthesis protein); EAR63085.1 (Flagellar basal-body rod protein FlgB); EAR63086.1 (COG1558 Flagellar basal body rod protein); EAR63087.1 (Basal-body rod modification protein FlgD); EAR63088.1 (COG1749 Flagellar hook protein FlgE); EAR63089.1 (COG4787 Flagellar basal body rod protein); EAR63090.1 (COG4786 Flagellar basal body rod protein); EAR63091.1 (COG2063 Flagellar basal body L-ring protein); EAR63092.1 (COG1706 Flagellar basal-body P-ring protein); EAR63093.1 (Hypothetical FlgJ, Muramidase); EAR63094.1 (COG1256 Flagellar hook-associated protein); EAR63095.1 (Flagellin-like); fliA (Flagellar biosynthesis sigma factor FliA); flhA (Flagellar biosynthesis protein); flhB (Flagellar biosynthesis protein); fliR (Flagellar biosynthesis protein); fliQ (Flagellar biosynthetic protein FliQ); fliP (Flagellar biosynthetic protein FliP); EAR60570.1 (Flagellar biosynthesis protein, FliO); fliN (Surface presentation of antigens (SPOA) protein); EAR60572.1 (Flagellar motor switch protein); EAR60573.1 (Flagellar protein); EAR60574.1 (Flagellar hook-length control protein FliK); fliJ (Flagellar protein FliJ); fliI (Flagellum-specific ATP synthase); EAR60577.1 (COG1317 Flagellar biosynthesis/type III secretory pathway protein); EAR60578.1 (Flagellar motor protein); EAR60579.1 (Flagellar M-ring protein); fliE (COG1677 Flagellar hook-basal body protein); fliS (Hypothetical protein); EAR60083.1 (Flagellar hook-associated protein 2); EAR60085.1 (COG1344 Flagellin and related hook-associated proteins)
Bacterial-type flagellum basal body, and Bacterial flagellum biogenesis: EAR63082.1 (COG1261 Flagellar basal body P-ring biosynthesis protein); EAR63085.1 (Flagellar basal-body rod protein FlgB); EAR63086.1 (COG1558 Flagellar basal body rod protein); EAR63087.1 (Basal-body rod modification protein FlgD); EAR63088.1 (COG1749 Flagellar hook protein FlgE); EAR63089.1 (COG4787 Flagellar basal body rod protein); EAR63090.1 (COG4786 Flagellar basal body rod protein); EAR63091.1 (COG2063 Flagellar basal body L-ring protein); EAR63092.1 (COG1706 Flagellar basal-body P-ring protein); EAR63093.1 (Hypothetical FlgJ, Muramidase); flhA (Flagellar biosynthesis protein); flhB (Flagellar biosynthesis protein); fliR (Flagellar biosynthesis protein); fliQ (Flagellar biosynthetic protein FliQ); fliP (Flagellar biosynthetic protein FliP); EAR60570.1 (Flagellar biosynthesis protein, FliO); fliN (Surface presentation of antigens (SPOA) protein); EAR60572.1 (Flagellar motor switch protein); EAR60573.1 (Flagellar protein); EAR60574.1 (Flagellar hook-length control protein FliK); fliJ (Flagellar protein FliJ); fliI (Flagellum-specific ATP synthase); EAR60577.1 (COG1317 Flagellar biosynthesis/type III secretory pathway protein); EAR60578.1 (Flagellar motor protein); EAR60579.1 (Flagellar M-ring protein); fliE (COG1677 Flagellar hook-basal body protein)
Bacterial-type flagellum basal body, and Bacterial flagellum biogenesis: EAR63082.1 (COG1261 Flagellar basal body P-ring biosynthesis protein); EAR63085.1 (Flagellar basal-body rod protein FlgB); EAR63086.1 (COG1558 Flagellar basal body rod protein); EAR63087.1 (Basal-body rod modification protein FlgD); EAR63088.1 (COG1749 Flagellar hook protein FlgE); EAR63089.1 (COG4787 Flagellar basal body rod protein); EAR63090.1 (COG4786 Flagellar basal body rod protein); EAR63091.1 (COG2063 Flagellar basal body L-ring protein); EAR63092.1 (COG1706 Flagellar basal-body P-ring protein); EAR63093.1 (Hypothetical FlgJ, Muramidase); flhA (Flagellar biosynthesis protein); flhB (Flagellar biosynthesis protein); fliR (Flagellar biosynthesis protein); fliQ (Flagellar biosynthetic protein FliQ); fliP (Flagellar biosynthetic protein FliP); fliN (Surface presentation of antigens (SPOA) protein); EAR60572.1 (Flagellar motor switch protein); EAR60578.1 (Flagellar motor protein); EAR60579.1 (Flagellar M-ring protein); fliE (COG1677 Flagellar hook-basal body protein)
Bacterial flagellum, and Bacterial flagellum biogenesis: EAR63082.1 (COG1261 Flagellar basal body P-ring biosynthesis protein); EAR63085.1 (Flagellar basal-body rod protein FlgB); EAR63086.1 (COG1558 Flagellar basal body rod protein); EAR63087.1 (Basal-body rod modification protein FlgD); EAR63088.1 (COG1749 Flagellar hook protein FlgE); EAR63089.1 (COG4787 Flagellar basal body rod protein); EAR63090.1 (COG4786 Flagellar basal body rod protein); EAR63091.1 (COG2063 Flagellar basal body L-ring protein); EAR63092.1 (COG1706 Flagellar basal-body P-ring protein); EAR63093.1 (Hypothetical FlgJ, Muramidase); EAR60579.1 (Flagellar M-ring protein); fliE (COG1677 Flagellar hook-basal body protein)
Bacterial-type flagellum basal body, rod, and Flagellar basal body rod FlgEFG protein C-terminal: EAR63085.1 (Flagellar basal-body rod protein FlgB); EAR63086.1 (COG1558 Flagellar basal body rod protein); EAR63087.1 (Basal-body rod modification protein FlgD); EAR63089.1 (COG4787 Flagellar basal body rod protein); EAR63090.1 (COG4786 Flagellar basal body rod protein); EAR63091.1 (COG2063 Flagellar basal body L-ring protein); EAR63092.1 (COG1706 Flagellar basal-body P-ring protein)
Bacterial-type flagellum basal body: flhB (Flagellar biosynthesis protein); fliR (Flagellar biosynthesis protein); fliQ (Flagellar biosynthetic protein FliQ); fliP (Flagellar biosynthetic protein FliP); fliN (Surface presentation of antigens (SPOA) protein); EAR60572.1 (Flagellar motor switch protein); EAR60578.1 (Flagellar motor protein)
Bacterial-type flagellum organization, and Flagellar basal body-associated protein FliL: EAR60570.1 (Flagellar biosynthesis protein, FliO); EAR60573.1 (Flagellar protein); EAR60574.1 (Flagellar hook-length control protein FliK); fliJ (Flagellar protein FliJ); fliI (Flagellum-specific ATP synthase); EAR60577.1 (COG1317 Flagellar biosynthesis/type III secretory pathway protein)
Mixed, incl. Helicase activity, and Pseudouridine synthesis: EAR60356.1 (Hypothetical protein); EAR60395.1 (Hypothetical protein); EAR60396.1 (COG0513 Superfamily II DNA and RNA helicases); EAR61051.1 (Cytoplasmic axial filament protein); EAR61054.1 (COG3028 Uncharacterized protein conserved in bacteria); EAR60910.1 (COG0349 Ribonuclease D); EAR61656.1 (COG0513 Superfamily II DNA and RNA helicases); EAR61165.1 (Hypothetical protein); EAR61202.1 (COG0689 RNase PH); engB (Hypothetical protein); EAR62595.1 (Fmu, rRNA SAM-dependent methyltransferase); EAR62749.1 (COG1200 RecG-like helicase); EAR63061.1 (tRNA pseudouridine synthase D); EAR60146.1 (ATP-dependent helicase HrpB); rne (Ribonuclease E); EAR60606.1 (Ribosomal large subunit pseudouridine synthase C); EAR60629.1 (Peptidase, M50 family protein); EAR60630.1 (ATP-dependent RNA helicase, DEAD box family protein); EAR59680.1 (Putative pseudouridine synthase Rlu family protein); EAR62060.1 (ATP-dependent RNA helicase, DEAD box family protein); EAR59589.1 (GTP-binding protein); EAR59541.1 (RNA helicase DbpA); EAR59542.1 (RNA helicase DbpA); rumA (23S rRNA (uracil-5-)-methyltransferase); EAR59884.1 (COG0564 Pseudouridylate synthases, 23S RNA-specific); EAR59900.1 (COG0566 rRNA methylases); deaD (DEAD/DEAH box helicase-like); EAR59484.1 (COG1643 HrpA-like helicases); EAR59485.1 (COG1643 HrpA-like helicases); EAR59486.1 (COG1643 HrpA-like helicases); EAR62409.1 (Hypothetical protein); EAR62451.1 (COG0513 Superfamily II DNA and RNA helicases); EAR59533.1 (COG0494 NTP pyrophosphohydrolases including oxidative damage repair en); EAR60804.1 (30S ribosomal protein S1); EAR60231.1 (COG0557 Exoribonuclease R); EAR59756.1 (COG1185 Polyribonucleotide nucleotidyltransferase (polynucleotide phos); EAR59768.1 (Cell division protein FtsJ); EAR61465.1 (COG0564 Pseudouridylate synthases, 23S RNA-specific); EAR61483.1 (GTP-binding protein)
Bacterial-type flagellum hook, and Bacterial flagellin C-terminal helical region: EAR63094.1 (COG1256 Flagellar hook-associated protein); EAR63095.1 (Flagellin-like); fliS (Hypothetical protein); EAR60083.1 (Flagellar hook-associated protein 2); EAR60085.1 (COG1344 Flagellin and related hook-associated proteins)
Mixed, incl. RNA catabolic process, and Maturation of SSU-rRNA from tricistronic rRNA transcript (SSU-rRNA, 5.8S rRNA, LSU-rRNA): EAR60356.1 (Hypothetical protein); EAR60396.1 (COG0513 Superfamily II DNA and RNA helicases); EAR61051.1 (Cytoplasmic axial filament protein); EAR60910.1 (COG0349 Ribonuclease D); EAR61656.1 (COG0513 Superfamily II DNA and RNA helicases); EAR61202.1 (COG0689 RNase PH); EAR62595.1 (Fmu, rRNA SAM-dependent methyltransferase); EAR60146.1 (ATP-dependent helicase HrpB); rne (Ribonuclease E); EAR62060.1 (ATP-dependent RNA helicase, DEAD box family protein); EAR59589.1 (GTP-binding protein); EAR59541.1 (RNA helicase DbpA); EAR59542.1 (RNA helicase DbpA); deaD (DEAD/DEAH box helicase-like); EAR59484.1 (COG1643 HrpA-like helicases); EAR59485.1 (COG1643 HrpA-like helicases); EAR59486.1 (COG1643 HrpA-like helicases); EAR62409.1 (Hypothetical protein); EAR62451.1 (COG0513 Superfamily II DNA and RNA helicases); EAR59533.1 (COG0494 NTP pyrophosphohydrolases including oxidative damage repair en); EAR60804.1 (30S ribosomal protein S1); EAR60231.1 (COG0557 Exoribonuclease R); EAR59756.1 (COG1185 Polyribonucleotide nucleotidyltransferase (polynucleotide phos); EAR59768.1 (Cell division protein FtsJ)
RNA helicase activity, and Ribonuclease E/G: EAR61051.1 (Cytoplasmic axial filament protein); EAR61656.1 (COG0513 Superfamily II DNA and RNA helicases); EAR62595.1 (Fmu, rRNA SAM-dependent methyltransferase); rne (Ribonuclease E); EAR62060.1 (ATP-dependent RNA helicase, DEAD box family protein); EAR59589.1 (GTP-binding protein); EAR59541.1 (RNA helicase DbpA); EAR59542.1 (RNA helicase DbpA); deaD (DEAD/DEAH box helicase-like); EAR62451.1 (COG0513 Superfamily II DNA and RNA helicases); EAR59756.1 (COG1185 Polyribonucleotide nucleotidyltransferase (polynucleotide phos); EAR59768.1 (Cell division protein FtsJ)
Mixed, incl. NusB family, and DbpA RNA binding domain: EAR62595.1 (Fmu, rRNA SAM-dependent methyltransferase); EAR59589.1 (GTP-binding protein); EAR59541.1 (RNA helicase DbpA); EAR59542.1 (RNA helicase DbpA); EAR59768.1 (Cell division protein FtsJ)
Mixed, incl. Flavodoxin, and Phasin protein: EAR60331.1 (COG4452 Inner membrane protein involved in colicin E2 resistance); EAR60332.1 (Two-component sensor CreC); EAR60333.1 (Two-component system regulatory protein); EAR60335.1 (Flavodoxin); EAR60336.1 (COG0716 Flavodoxins)
Mixed, incl. Cyclic nucleotide metabolic process, and FecR protein: EAR60031.1 (COG2866 Predicted carboxypeptidase); EAR60416.1 (COG3034 Uncharacterized protein conserved in bacteria); EAR60417.1 (Hypothetical protein); EAR61814.1 (COG0664 cAMP-binding proteins - catabolite gene activator and regulato); EAR60646.1 (COG4254 Uncharacterized protein conserved in bacteria); EAR59522.1 (Adenylate cyclase); EAR62226.1 (Hypothetical protein); EAR62371.1 (Metal dependent phosphohydrolase); EAR62372.1 (Adenylyl cyclase class-3/4/guanylyl cyclase); EAR62374.1 (COG5212 Low-affinity cAMP phosphodiesterase); EAR62375.1 (COG4254 Uncharacterized protein conserved in bacteria); EAR62376.1 (Calcium-binding EF-hand protein); EAR62377.1 (COG4254 Uncharacterized protein conserved in bacteria)
Mixed, incl. Cyclic nucleotide metabolic process, and FecR protein: EAR62226.1 (Hypothetical protein); EAR62371.1 (Metal dependent phosphohydrolase); EAR62372.1 (Adenylyl cyclase class-3/4/guanylyl cyclase); EAR62374.1 (COG5212 Low-affinity cAMP phosphodiesterase); EAR62375.1 (COG4254 Uncharacterized protein conserved in bacteria); EAR62376.1 (Calcium-binding EF-hand protein); EAR62377.1 (COG4254 Uncharacterized protein conserved in bacteria)
Mixed, incl. rRNA pseudouridine synthesis, and Sulfite exporter TauE/SafE: EAR59576.1 (COG2204 Response regulator containing CheY-like receiver, AAA-type ATP); EAR59577.1 (Periplasmic substrate-binding protein/sensor histidine kinase); EAR59578.1 (Transcriptional Regulator, LysR family protein); EAR59580.1 (Hypothetical protein); EAR59581.1 (Putative ribosomal small subunit pseudouridine synthase A)
